D-ribose degradation in Pseudoxanthomonas broegbernensis

Class: Carbohydrate metabolism. Proteins placed by automatic annotation (unreviewed entries).

Sub-pathway: D-ribose 5-phosphate from beta-D-ribopyranose
Step 2 of 2: ribokinase (EC 2.7.1.15). Genes: rbsK (B1992_10255, A0A7V8K6F6), rbsK (B1992_09110, A0A7V8K6M6)
  D-ribose + ATP = D-ribose 5-phosphate + ADP + H(+) [RHEA:13697]
